Chromatin organisation > post-translational histone modification > histone lysine methylation > class-I histone methyltransferase activities > PRC2 histone methylation complex > associated protein factors > histone H3 demethylase (ICU11/CP)
Avicennia marina, MapMan bin assignment (PLAZA 5.0)

Identifier: 12.3.3.2.1.2.7
Parent bin: Chromatin organisation > post-translational histone modification > histone lysine methylation > class-I histone methyltransferase activities > PRC2 histone methylation complex > associated protein factors

Genes assigned to this bin (1):
- MSTRG.7634
